Organism: Spirodela polyrhiza
Source: MapMan bin assignment (MapMan store resource 545)

Genes assigned to this bin (1):
- spipo0g0055200

MapMan bin: Protein biosynthesis > translation initiation > Pre-Initiation Complex (PIC) module > eIF2 Met-tRNA binding factor activity > eIF2B GDP recycling complex > component eIF2B-alpha
Identifier: 17.3.1.2.4.1
Parent bin: Protein biosynthesis > translation initiation > Pre-Initiation Complex (PIC) module > eIF2 Met-tRNA binding factor activity > eIF2B GDP recycling complex
